# Ribosome biogenesis in eukaryotes - Paraburkholderia kururiensis
KEGG pathway phun03008
Organism: Paraburkholderia kururiensis (Prokaryotes > Bacteria > Betaproteobacteria > Paraburkholderia)
The steps and any description are KEGG's general ones. This genome's genes are matched to them by orthology.
Only part of this genome's gene assignments is listed here.
Class: Genetic Information Processing > Translation

Ribosomes are the cellular factories responsible for making proteins. In eukaryotes, ribosome biogenesis involves the production and correct assembly of four rRNAs and about 80 ribosomal proteins. It requires hundreds of factors not present in the mature particle. In the absence of these proteins, ribosome biogenesis is stalled and cell growth is terminated even under optimal growth conditions. The primary pre-rRNA transcript is assembled into the 90S pre-ribosome, which contains both 40S and 60S assembly factors. Within this complex, the pre-rRNA is cleaved. pre-60S ribosomes are subjected to several sequential processing steps in the nucleoplasm involving numerous assembly intermediates before it is exported to the cytoplasm and matured into the 60S ribosomal subunit. The pre-40S ribosome is matured to the small ribosomal subunit in the cytoplasm by cleavage.

## Genes
* rnc (U0042_13950): ribonuclease III [K03685; EC 3.1.26.3]
* orn (U0042_14270): oligoribonuclease [K13288; EC 3.1.-.-]
